L-homocysteine biosynthesis in Halapricum desulfuricans

Class: Amino-acid biosynthesis. Proteins placed by automatic annotation (unreviewed entries).

Sub-pathway: L-homocysteine from S-adenosyl-L-homocysteine
Step 1 of 1: adenosylhomocysteinase (EC 3.13.2.1). Genes: sam1 (HSR122_0894, A0A897N7Q6), sAM1 (HSEST_1191, A0A897NQK4)
  S-adenosyl-L-homocysteine + H2O = L-homocysteine + adenosine [RHEA:21708]
